Coenzyme A biosynthesis in Pyrus ussuriensis x Pyrus communis

Class: Cofactor biosynthesis. Proteins placed by automatic annotation (unreviewed entries).

Sub-pathway: CoA from (R)-pantothenate
Step 1 of 5: pantothenate kinase (EC 2.7.1.33). Genes: D8674_012505 (A0A5N5G2G3), D8674_029602 (A0A5N5HZI4)
  (R)-pantothenate + ATP = (R)-4'-phosphopantothenate + ADP + H(+) [RHEA:16373]
  (R)-4'-phosphopantothenate + H2O = (R)-pantothenate + phosphate [RHEA:68332]
  (R)-4'-phosphopantetheine sulfonate + H2O = (R)-pantetheine sulfonate + phosphate [RHEA:68336]
  (R)-4'-phosphopantetheine + H2O = (R)-pantetheine + phosphate [RHEA:68328]
